A KEGG organism pathway
Organism: Zalophus californianus (California sea lion) (Eukaryotes > Animals > Mammals > Carnivora)
The steps and any description are KEGG's general ones. This genome's genes are matched to them by orthology.

Reaction sequence 1
Step 1: L-Leucine <=> 4-Methyl-2-oxopentanoate. L-Leucine + 2-Oxoglutarate <=> 4-Methyl-2-oxopentanoate + L-Glutamate (R01090, EC 2.6.1.42). Catalysed by branched-chain amino acid aminotransferase: BCAT1 (113921640), BCAT2 (113936270).
Step 2: 4-Methyl-2-oxopentanoate + Enzyme N6-(lipoyl)lysine => [Dihydrolipoyllysine-residue (2-methylpropanoyl)transferase] S-(3-methylbutanoyl)dihydrolipoyllysine. 4-Methyl-2-oxopentanoate + Thiamin diphosphate <=> 3-Methyl-1-hydroxybutyl-ThPP + CO2 (R07601, EC 1.2.4.4). Catalysed by 2-oxoisovalerate dehydrogenase E1 component subunit alpha: BCKDHA (113935712); 2-oxoisovalerate dehydrogenase E1 component subunit beta: BCKDHB (113927687). Then: 3-Methyl-1-hydroxybutyl-ThPP + Enzyme N6-(lipoyl)lysine <=> [Dihydrolipoyllysine-residue (2-methylpropanoyl)transferase] S-(3-methylbutanoyl)dihydrolipoyllysine + Thiamin diphosphate (R07602, EC 1.2.4.4). Catalysed by 2-oxoisovalerate dehydrogenase E1 component subunit alpha: BCKDHA; 2-oxoisovalerate dehydrogenase E1 component subunit beta: BCKDHB.
Step 3: [Dihydrolipoyllysine-residue (2-methylpropanoyl)transferase] S-(3-methylbutanoyl)dihydrolipoyllysine => 3-Methylbutanoyl-CoA + Enzyme N6-(dihydrolipoyl)lysine. 3-Methylbutanoyl-CoA + Enzyme N6-(dihydrolipoyl)lysine <=> CoA + [Dihydrolipoyllysine-residue (2-methylpropanoyl)transferase] S-(3-methylbutanoyl)dihydrolipoyllysine (R04097, EC 2.3.1.168). Catalysed by 2-oxoisovalerate dehydrogenase E2 component (dihydrolipoyl transacylase): DBT (113937648).
Step 4: Enzyme N6-(dihydrolipoyl)lysine => Enzyme N6-(lipoyl)lysine. Enzyme N6-(dihydrolipoyl)lysine + NAD+ <=> Enzyme N6-(lipoyl)lysine + NADH + H+ (R07618, EC 1.8.1.4). Catalysed by dihydrolipoyl dehydrogenase: DLD (113911884), 113929215.
Step 5: From the product of step 3: 3-Methylbutanoyl-CoA => 3-Methylcrotonyl-CoA. 3-Methylbutanoyl-CoA + FAD <=> 3-Methylcrotonyl-CoA + FADH2 (R04095, EC 1.3.8.4, 1.3.8.7). Catalysed by acyl-CoA dehydrogenase: ACADM (113931938); isovaleryl-CoA dehydrogenase: IVD (113909613).
Step 6: 3-Methylcrotonyl-CoA => 3-Methylglutaconyl-CoA. ATP + 3-Methylcrotonyl-CoA + HCO3- <=> ADP + Orthophosphate + 3-Methylglutaconyl-CoA (R04138, EC 6.4.1.4). Catalysed by 3-methylcrotonyl-CoA carboxylase alpha subunit: MCCC1 (113917069); 3-methylcrotonyl-CoA carboxylase beta subunit: MCCC2 (113929154).
Step 7: 3-Methylglutaconyl-CoA <=> (S)-3-Hydroxy-3-methylglutaryl-CoA. (S)-3-Hydroxy-3-methylglutaryl-CoA <=> 3-Methylglutaconyl-CoA + H2O (R02085, EC 4.2.1.18). Catalysed by methylglutaconyl-CoA hydratase: AUH (113934434).
Step 8: (S)-3-Hydroxy-3-methylglutaryl-CoA => Acetoacetate. (S)-3-Hydroxy-3-methylglutaryl-CoA <=> Acetyl-CoA + Acetoacetate (R01360, EC 4.1.3.4). Catalysed by hydroxymethylglutaryl-CoA lyase: HMGCL (113912981), HMGCLL1 (113927058).

Reaction sequence 2
Step 1: Propanoyl-CoA => (S)-Methylmalonyl-CoA. ATP + Propanoyl-CoA + HCO3- <=> ADP + Orthophosphate + (S)-Methylmalonyl-CoA (R01859, EC 6.4.1.3). Catalysed by propionyl-CoA carboxylase alpha subunit: PCCA (113919302); propionyl-CoA carboxylase beta subunit: PCCB (113918023).
Step 2: (S)-Methylmalonyl-CoA <=> (R)-Methylmalonyl-CoA. (R)-Methylmalonyl-CoA <=> (S)-Methylmalonyl-CoA (R02765, EC 5.1.99.1). Catalysed by methylmalonyl-CoA/ethylmalonyl-CoA epimerase: MCEE (113909629).
Step 3: (R)-Methylmalonyl-CoA <=> Succinyl-CoA (R00833, EC 5.4.99.2). Catalysed by methylmalonyl-CoA mutase: MMUT (113927016).

Further reactions
- 3-Methyl-2-oxobutanoic acid + Thiamin diphosphate => 2-Methyl-1-hydroxypropyl-ThPP. 3-Methyl-2-oxobutanoic acid + Thiamin diphosphate <=> 2-Methyl-1-hydroxypropyl-ThPP + CO2 (R07599, EC 1.2.4.4). Catalysed by 2-oxoisovalerate dehydrogenase E1 component subunit alpha: BCKDHA; 2-oxoisovalerate dehydrogenase E1 component subunit beta: BCKDHB.
- 2-Methyl-1-hydroxypropyl-ThPP + Enzyme N6-(lipoyl)lysine <=> [Dihydrolipoyllysine-residue (2-methylpropanoyl)transferase] S-(2-methylpropanoyl)dihydrolipoyllysine + Thiamin diphosphate (R07600, EC 1.2.4.4). Catalysed by 2-oxoisovalerate dehydrogenase E1 component subunit alpha: BCKDHA; 2-oxoisovalerate dehydrogenase E1 component subunit beta: BCKDHB.
- (S)-3-Methyl-2-oxopentanoic acid + Thiamin diphosphate => 2-Methyl-1-hydroxybutyl-ThPP. (S)-3-Methyl-2-oxopentanoic acid + Thiamin diphosphate <=> 2-Methyl-1-hydroxybutyl-ThPP + CO2 (R07603, EC 1.2.4.4). Catalysed by 2-oxoisovalerate dehydrogenase E1 component subunit alpha: BCKDHA; 2-oxoisovalerate dehydrogenase E1 component subunit beta: BCKDHB.
- Enzyme N6-(lipoyl)lysine + 2-Methyl-1-hydroxybutyl-ThPP => [Dihydrolipoyllysine-residue (2-methylpropanoyl)transferase] S-(2-methylbutanoyl)dihydrolipoyllysine + Thiamin diphosphate. 2-Methyl-1-hydroxybutyl-ThPP + Enzyme N6-(lipoyl)lysine <=> [Dihydrolipoyllysine-residue (2-methylpropanoyl)transferase] S-(2-methylbutanoyl)dihydrolipoyllysine + Thiamin diphosphate (R07604, EC 1.2.4.4). Catalysed by 2-oxoisovalerate dehydrogenase E1 component subunit alpha: BCKDHA; 2-oxoisovalerate dehydrogenase E1 component subunit beta: BCKDHB.
- [Dihydrolipoyllysine-residue (2-methylpropanoyl)transferase] S-(2-methylbutanoyl)dihydrolipoyllysine => (S)-2-Methylbutanoyl-CoA + Enzyme N6-(dihydrolipoyl)lysine. (S)-2-Methylbutanoyl-CoA + Enzyme N6-(dihydrolipoyl)lysine <=> CoA + [Dihydrolipoyllysine-residue (2-methylpropanoyl)transferase] S-(2-methylbutanoyl)dihydrolipoyllysine (R03174, EC 2.3.1.168). Catalysed by 2-oxoisovalerate dehydrogenase E2 component (dihydrolipoyl transacylase): DBT.
- (S)-2-Methylbutanoyl-CoA => 2-Methylbut-2-enoyl-CoA. (S)-2-Methylbutanoyl-CoA + Acceptor <=> 2-Methylbut-2-enoyl-CoA + Reduced acceptor (R03172, EC 1.3.8.1, 1.3.8.5, 1.3.8.7). Catalysed by butyryl-CoA dehydrogenase: ACADS (113913256); acyl-CoA dehydrogenase: ACADM; short-chain 2-methylacyl-CoA dehydrogenase: ACADSB (113918458).
- 2-Methylbut-2-enoyl-CoA => (2S,3S)-3-Hydroxy-2-methylbutanoyl-CoA. (2S,3S)-3-Hydroxy-2-methylbutanoyl-CoA <=> 2-Methylbut-2-enoyl-CoA + H2O (R04204, EC 4.2.1.17). Catalysed by enoyl-CoA hydratase: ECHS1 (113923856); enoyl-CoA hydratase / 3-hydroxyacyl-CoA dehydrogenase / 3,2-trans-enoyl-CoA isomerase: EHHADH (113918332); enoyl-CoA hydratase / long-chain 3-hydroxyacyl-CoA dehydrogenase: HADHA (113938677).
- (2S,3S)-3-Hydroxy-2-methylbutanoyl-CoA <=> 2-Methylacetoacetyl-CoA. (2S,3S)-3-Hydroxy-2-methylbutanoyl-CoA + NAD+ <=> 2-Methylacetoacetyl-CoA + NADH + H+ (R04203, EC 1.1.1.178, 1.1.1.35). Catalysed by 3-hydroxyacyl-CoA dehydrogenase: HADH (113924806); enoyl-CoA hydratase / 3-hydroxyacyl-CoA dehydrogenase / 3,2-trans-enoyl-CoA isomerase: EHHADH; 3-hydroxyacyl-CoA dehydrogenase / 3-hydroxy-2-methylbutyryl-CoA dehydrogenase: HSD17B10 (113931211).
- 2-Methylacetoacetyl-CoA => Propanoyl-CoA + Acetyl-CoA. Propanoyl-CoA + Acetyl-CoA <=> CoA + 2-Methylacetoacetyl-CoA (R00927, EC 2.3.1.16). Catalysed by acetyl-CoA acyltransferase 2: ACAA2 (113913091); acetyl-CoA acyltransferase: 113910313, HADHB (113938678); acetyl-CoA acyltransferase 1: ACAA1 (113916492).
- Acetyl-CoA <=> Acetoacetyl-CoA. 2 Acetyl-CoA <=> CoA + Acetoacetyl-CoA (R00238, EC 2.3.1.16, 2.3.1.9). Catalysed by acetyl-CoA C-acetyltransferase: ACAT1 (113914278), ACAT2 (113926664); acetyl-CoA acyltransferase 2: ACAA2; acetyl-CoA acyltransferase: 113910313, HADHB; acetyl-CoA acyltransferase 1: ACAA1.
- Acetyl-CoA + Acetoacetyl-CoA => (S)-3-Hydroxy-3-methylglutaryl-CoA. (S)-3-Hydroxy-3-methylglutaryl-CoA + CoA <=> Acetyl-CoA + H2O + Acetoacetyl-CoA (R01978, EC 2.3.3.10). Catalysed by hydroxymethylglutaryl-CoA synthase: HMGCS2 (113914143), HMGCS1 (113929065).
- [Dihydrolipoyllysine-residue (2-methylpropanoyl)transferase] S-(2-methylpropanoyl)dihydrolipoyllysine => 2-Methylpropanoyl-CoA + Enzyme N6-(dihydrolipoyl)lysine. 2-Methylpropanoyl-CoA + Enzyme N6-(dihydrolipoyl)lysine <=> CoA + [Dihydrolipoyllysine-residue (2-methylpropanoyl)transferase] S-(2-methylpropanoyl)dihydrolipoyllysine (R02662, EC 2.3.1.168). Catalysed by 2-oxoisovalerate dehydrogenase E2 component (dihydrolipoyl transacylase): DBT.
- 2-Methylpropanoyl-CoA => 2-Methylprop-2-enoyl-CoA. 2-Methylpropanoyl-CoA + Acceptor <=> 2-Methylprop-2-enoyl-CoA + Reduced acceptor (R02661, EC 1.3.8.1, 1.3.8.5, 1.3.8.7, 1.3.99.-). Catalysed by butyryl-CoA dehydrogenase: ACADS; acyl-CoA dehydrogenase: ACADM; short-chain 2-methylacyl-CoA dehydrogenase: ACADSB; isobutyryl-CoA dehydrogenase: ACAD8 (113914303).
- 2-Methylprop-2-enoyl-CoA => (S)-3-Hydroxyisobutyryl-CoA. 2-Methylprop-2-enoyl-CoA + H2O <=> (S)-3-Hydroxyisobutyryl-CoA (R04224, EC 4.2.1.17). Catalysed by enoyl-CoA hydratase: ECHS1; enoyl-CoA hydratase / 3-hydroxyacyl-CoA dehydrogenase / 3,2-trans-enoyl-CoA isomerase: EHHADH; enoyl-CoA hydratase / long-chain 3-hydroxyacyl-CoA dehydrogenase: HADHA.
- (S)-3-Hydroxyisobutyryl-CoA => (S)-3-Hydroxyisobutyrate. (S)-3-Hydroxyisobutyryl-CoA + H2O <=> CoA + (S)-3-Hydroxyisobutyrate (R05064, EC 3.1.2.4). Catalysed by 3-hydroxyisobutyryl-CoA hydrolase: HIBCH (113920331).
- (S)-3-Hydroxyisobutyrate <=> (S)-Methylmalonate semialdehyde. (S)-3-Hydroxyisobutyrate + NAD+ <=> (S)-Methylmalonate semialdehyde + NADH + H+ (R05066, EC 1.1.1.31). Catalysed by 3-hydroxyisobutyrate dehydrogenase: HIBADH (113911537), 113937588.
- (S)-Methylmalonate semialdehyde => Methylmalonate. (S)-Methylmalonate semialdehyde + NAD+ + H2O <=> Methylmalonate + NADH + H+ (R03869, EC 1.2.1.3). Catalysed by aldehyde dehydrogenase (NAD+): ALDH2 (113912476), 113917624, 113922238, ALDH1B1 (113934965), ALDH16A1 (113936072), ALDH3A2 (113939699), 118356251, 118356790, 118357261; aldehyde dehydrogenase family 9 member A1: ALDH9A1 (113933528); aldehyde dehydrogenase family 7 member A1: ALDH7A1 (113928974).
- Methylmalonate => (R)-Methylmalonyl-CoA. Methylmalonate + CoA + ATP <=> (R)-Methylmalonyl-CoA + AMP + Diphosphate (R03383, EC 6.2.1.-). Catalysed by malonyl-CoA/methylmalonyl-CoA synthetase: ACSF3 (113936602).
- (S)-Methylmalonate semialdehyde => Methylmalonate. Methylmalonate + Hydrogen peroxide <=> (S)-Methylmalonate semialdehyde + Oxygen + H2O (R03871, EC 1.2.3.1). Catalysed by aldehyde oxidase: AOX1 (113919830), 113919964, 113920864.
- 3-Methylcrotonyl-CoA <=> 3-Hydroxyisovaleryl-CoA. 3-Hydroxyisovaleryl-CoA <=> 3-Methylcrotonyl-CoA + H2O (R04137, EC 4.2.1.17). Catalysed by enoyl-CoA hydratase: ECHS1; enoyl-CoA hydratase / 3-hydroxyacyl-CoA dehydrogenase / 3,2-trans-enoyl-CoA isomerase: EHHADH; enoyl-CoA hydratase / long-chain 3-hydroxyacyl-CoA dehydrogenase: HADHA.
- Acetoacetate <=> Acetoacetyl-CoA. Succinyl-CoA + Acetoacetate <=> Succinate + Acetoacetyl-CoA (R00410, EC 2.8.3.5). Catalysed by 3-oxoacid CoA-transferase: OXCT2 (113915781), OXCT1 (113929309).
- Acetoacetate => Acetoacetyl-CoA. ATP + Acetoacetate + CoA <=> AMP + Diphosphate + Acetoacetyl-CoA (R01357, EC 6.2.1.16). Catalysed by acetoacetyl-CoA synthetase: AACS (113912493).
- L-Valine <=> 3-Methyl-2-oxobutanoic acid. L-Valine + 2-Oxoglutarate <=> 3-Methyl-2-oxobutanoic acid + L-Glutamate (R01214, EC 2.6.1.42). Catalysed by branched-chain amino acid aminotransferase: BCAT1, BCAT2.
- (R)-3-Amino-2-methylpropanoate <=> 2-Methyl-3-oxopropanoate. (R)-3-Amino-2-methylpropanoate + Pyruvate <=> 2-Methyl-3-oxopropanoate + L-Alanine (R02050, EC 2.6.1.40). Catalysed by alanine-glyoxylate transaminase / (R)-3-amino-2-methylpropionate-pyruvate transaminase: AGXT2 (113929184).
- 2-Methyl-3-oxopropanoate => Propanoyl-CoA. 2-Methyl-3-oxopropanoate + CoA + NAD+ <=> Propanoyl-CoA + CO2 + NADH + H+ (R00922, EC 1.2.1.27). Catalysed by malonate-semialdehyde dehydrogenase (acetylating) / methylmalonate-semialdehyde dehydrogenase: ALDH6A1 (113909027).
- L-Isoleucine => (S)-3-Methyl-2-oxopentanoic acid. L-Isoleucine + H2O + Oxygen <=> (S)-3-Methyl-2-oxopentanoic acid + Ammonia + Hydrogen peroxide (R02197, EC 1.4.3.2). Catalysed by L-amino-acid oxidase: 113914518, IL4I1 (113935944).
- L-Isoleucine <=> (S)-3-Methyl-2-oxopentanoic acid. L-Isoleucine + 2-Oxoglutarate <=> (S)-3-Methyl-2-oxopentanoic acid + L-Glutamate (R02199, EC 2.6.1.42). Catalysed by branched-chain amino acid aminotransferase: BCAT1, BCAT2.
- L-3-Aminoisobutanoate <=> (S)-Methylmalonate semialdehyde. L-3-Aminoisobutanoate + 2-Oxoglutarate <=> (S)-Methylmalonate semialdehyde + L-Glutamate (R04188, EC 2.6.1.22). Catalysed by 4-aminobutyrate aminotransferase / (S)-3-amino-2-methylpropionate transaminase: ABAT (113932698).

The pathway described above: Valine, leucine and isoleucine degradation - Zalophus californianus (California sea lion)
KEGG pathway zca00280
Class: Metabolism > Amino acid metabolism

Modules complete in this genome
- Leucine degradation, leucine => acetoacetate + acetyl-CoA (M00036)
- Propanoyl-CoA metabolism, propanoyl-CoA => succinyl-CoA (M00741)
